# Galactose metabolism - Cobetia amphilecti
KEGG pathway camh00052
Organism: Cobetia amphilecti (Prokaryotes > Bacteria > other Gammaproteobacteria > Cobetia)
Genes are placed on KEGG's reference pathway by orthology. The organism may not use every step.
Class: Metabolism > Carbohydrate metabolism

## Galactonate degradation, De Ley-Doudoroff pathway, galactonate => glycerate-3P (module M00552, complete in this genome)
1) D-Galactonate => 2-Dehydro-3-deoxy-D-galactonate. D-Galactonate <=> 2-Dehydro-3-deoxy-D-galactonate + H2O (R03033, EC 4.2.1.6). Catalysed by galactonate dehydratase: dgoD (LCW13_09155), LCW13_07065.
2) 2-Dehydro-3-deoxy-D-galactonate => 2-Dehydro-3-deoxy-6-phospho-D-galactonate. ATP + 2-Dehydro-3-deoxy-D-galactonate <=> ADP + 2-Dehydro-3-deoxy-6-phospho-D-galactonate (R03387, EC 2.7.1.58). Catalysed by 2-dehydro-3-deoxygalactonokinase: LCW13_09165.
3) 2-Dehydro-3-deoxy-6-phospho-D-galactonate => D-Glyceraldehyde 3-phosphate. 2-Dehydro-3-deoxy-6-phospho-D-galactonate <=> Pyruvate + D-Glyceraldehyde 3-phosphate (R01064, EC 4.1.2.21). Catalysed by 2-dehydro-3-deoxyphosphogalactonate aldolase: LCW13_09170.
4) D-Glyceraldehyde 3-phosphate => 3-Phospho-D-glyceroyl phosphate. D-Glyceraldehyde 3-phosphate + Orthophosphate + NAD+ <=> 3-Phospho-D-glyceroyl phosphate + NADH + H+ (R01061, EC 1.2.1.12). Catalysed by glyceraldehyde 3-phosphate dehydrogenase (phosphorylating): LCW13_04400, gap (LCW13_13215).
5) 3-Phospho-D-glyceroyl phosphate => 3-Phospho-D-glycerate. ATP + 3-Phospho-D-glycerate <=> ADP + 3-Phospho-D-glyceroyl phosphate (R01512, EC 2.7.2.3). Catalysed by phosphoglycerate kinase: LCW13_16850.

## Further reactions
UDP-alpha-D-galactose <=> UDP-glucose. UDP-glucose <=> UDP-alpha-D-galactose (R00291, EC 5.1.3.2). Catalysed by UDP-glucose 4-epimerase: galE (LCW13_12180).
D-Tagatose 6-phosphate <=> D-Tagatose 1,6-bisphosphate. D-Tagatose 6-phosphate + ATP <=> D-Tagatose 1,6-bisphosphate + ADP (R03236, EC 2.7.1.11). Catalysed by ATP-dependent phosphofructokinase / diphosphate-dependent phosphofructokinase: LCW13_04200.
D-Galactose => D-Galactono-1,4-lactone. D-Galactose + NAD+ <=> D-Galactono-1,4-lactone + NADH + H+ (R01094, EC 1.1.1.48). Catalysed by galactose dehydrogenase: LCW13_09160.
D-Galactose => D-Galactono-1,4-lactone. D-Galactose + NADP+ <=> D-Galactono-1,4-lactone + NADPH + H+ (R01097, EC 1.1.1.120, 1.1.1.48). Catalysed by galactose dehydrogenase: LCW13_09160.
alpha-D-Glucose <=> alpha-D-Glucose 6-phosphate. ATP + alpha-D-Glucose <=> ADP + alpha-D-Glucose 6-phosphate (R01786, EC 2.7.1.2). Catalysed by glucokinase: glk (LCW13_13225).
Galactan => D-Galactose. Galactan + H2O <=> D-Galactose + Galactan (R01105, EC 3.2.1.23). Catalysed by beta-galactosidase: LCW13_09185.
alpha-D-Galactosyl-(1->3)-1D-myo-inositol <=> D-Galactose + myo-Inositol. alpha-D-Galactosyl-(1->3)-1D-myo-inositol + H2O <=> myo-Inositol + D-Galactose (R01194, EC 3.2.1.22). Catalysed by alpha-galactosidase: LCW13_09180.
Raffinose => Sucrose. Raffinose + H2O <=> D-Galactose + Sucrose (R01103, EC 3.2.1.22). Catalysed by alpha-galactosidase: LCW13_09180.
Sucrose => D-Glucose + D-Fructose. Sucrose + H2O <=> D-Fructose + D-Glucose (R00801, EC 3.2.1.20). Catalysed by alpha-glucosidase: LCW13_06835, LCW13_06845, LCW13_06850, LCW13_06860.
Melibiose => D-Galactose + D-Glucose. Melibiose + H2O <=> D-Galactose + D-Glucose (R01101, EC 3.2.1.22). Catalysed by alpha-galactosidase: LCW13_09180.
Stachyose => D-Galactose + Raffinose. Stachyose + H2O <=> Raffinose + D-Galactose (R03634, EC 3.2.1.22). Catalysed by alpha-galactosidase: LCW13_09180.
D-Gal alpha 1->6D-Gal alpha 1->6D-Glucose => Melibiose + D-Galactose. D-Gal alpha 1->6D-Gal alpha 1->6D-Glucose + H2O <=> D-Galactose + Melibiose (R05549, EC 3.2.1.22). Catalysed by alpha-galactosidase: LCW13_09180.
D-Glucose 1-phosphate <=> UDP-glucose. UTP + D-Glucose 1-phosphate <=> Diphosphate + UDP-glucose (R00289, EC 2.7.7.9). Catalysed by UTP--glucose-1-phosphate uridylyltransferase: galU (LCW13_08865).
D-Glucose 1-phosphate <=> alpha-D-Glucose 6-phosphate (R00959, EC 5.4.2.2). Catalysed by phosphomannomutase / phosphoglucomutase: LCW13_15730.
3-beta-D-Galactosyl-sn-glycerol <=> Glycerol + D-Galactose. 3-beta-D-Galactosyl-sn-glycerol + H2O <=> D-Galactose + Glycerol (R01104, EC 3.2.1.22). Catalysed by alpha-galactosidase: LCW13_09180.
Epimelibiose <=> D-Mannose + D-Galactose. Epimelibiose + H2O <=> D-Mannose + D-Galactose (R01329, EC 3.2.1.22). Catalysed by alpha-galactosidase: LCW13_09180.
Melibiitol <=> D-Sorbitol + D-Galactose. Melibiitol + H2O <=> D-Sorbitol + D-Galactose (R02926, EC 3.2.1.22). Catalysed by alpha-galactosidase: LCW13_09180.

## Modules complete in this genome
Galactonate degradation, De Ley-Doudoroff pathway, galactonate => glycerate-3P (M00552)
